EMBL GEMs Gimesia maris DSM 8797: Pyruvate metabolism
Organism: Gimesia maris DSM 8797
10 reactions and 13 genes.
The model file names no subsystems; reactions are grouped by the subsystem or pathway that their identifiers have in BiGG, VMH, KEGG or MetaCyc, so a group may be only a fragment of its pathway.

1. Acetate kinase, EC 2.7.2.15
   Acetate + ATP <=> Acetyl phosphate + ADP  (cytosol)
   Genes: GmarT_RS24620 [WP_002647077_1]

2. Acetyl-CoA synthetase, EC 6.2.1.1
   Acetate + ATP + Coenzyme A => Acetyl-CoA + AMP + Diphosphate  (cytosol)
   Genes: GmarT_RS17750 [WP_002645583_1] or acs [WP_002648721_1]

3. Aldose reductase (acetol)
   Acetol + H+ + Nicotinamide adenine dinucleotide phosphate - reduced => (S)-Propane-1,2-diol + Nicotinamide adenine dinucleotide phosphate  (cytosol)

4. D-Lactaldehyde NAD+ oxidoreductase (glutathione-formylating)
   Reduced glutathione + D-Lactaldehyde + Nicotinamide adenine dinucleotide <=> H+ + (R)-S-Lactoylglutathione + Nicotinamide adenine dinucleotide - reduced  (cytosol)
   Genes: GmarT_RS09285 [WP_002649092_1]

5. D-lactate dehydrogenase, EC 1.1.1.28
   D-Lactate + Nicotinamide adenine dinucleotide <=> H+ + Nicotinamide adenine dinucleotide - reduced + Pyruvate  (cytosol)
   Genes: GmarT_RS03385 [WP_002644344_1]

6. Pyruvate flavodoxin oxidoreductase, EC 1.2.7.-, 1.2.7.1
   Coenzyme A + H+ + Pyruvate + Flavodoxin (oxidized) - obsolete => Acetyl-CoA + CO2 + Flavodoxin (reduced) - obsolete  (cytosol)
   Genes: bamJ [WP_002644959_1] and GmarT_RS09525 [WP_002648397_1]

7. Pyruvate decarboxylase, EC 4.1.1.1
   H+ + Pyruvate => Acetaldehyde + CO2  (cytosol)
   Genes: GmarT_RS14435 [WP_002646556_1] or GmarT_RS13960 [WP_002646658_1]

8. Alcohol dehydrogenase  reverse rxn  acetaldehyde   ethanol, EC 1.1.1.71
   Acetaldehyde + H+ + Nicotinamide adenine dinucleotide - reduced => Ethanol + Nicotinamide adenine dinucleotide  (cytosol)
   Genes: GmarT_RS13055 [WP_002648510_1]

9. Alcohol dehydrogenase (ethanol), EC 1.1.1.71
   Ethanol + Nicotinamide adenine dinucleotide <=> Acetaldehyde + H+ + Nicotinamide adenine dinucleotide - reduced  (cytosol)
   Genes: GmarT_RS21570 [WP_002643809_1] or GmarT_RS13055 [WP_002648510_1]

10. Sodium transport out via ABC system, EC 3.6.3.15, 3.6.3.7
   ATP [cytosol] + H2O [cytosol] + Sodium [cytosol] => ADP [cytosol] + H+ [cytosol] + Phosphate [cytosol] + Sodium [extracellular space]
   Genes: GmarT_RS02265 [WP_002647258_1] and GmarT_RS02260 [WP_002647259_1]